A KEGG organism pathway
Organism: Chryseobacterium balustinum (Prokaryotes > Bacteria > Bacteroidota > Chryseobacterium)
Projected from a reference pathway through KEGG orthologs, so not all of it need apply to this organism.
Only part of this genome's gene assignments is listed here.

[Genes]
  EB354_21625: undecaprenyl/decaprenyl-phosphate alpha-N-acetylglucosaminyl 1-phosphate transferase [K02851; EC 2.7.8.33, 2.7.8.35]

The pathway described above: O-Antigen repeat unit biosynthesis - Chryseobacterium balustinum
KEGG pathway cbp00542
Class: Metabolism > Glycan biosynthesis and metabolism
